Pathway: Proteasome - Populus euphratica (Euphrates poplar)
KEGG pathway peu03050
Organism: Populus euphratica (Euphrates poplar) (Eukaryotes > Plants > Eudicots > Willow family)
Genes are placed on KEGG's reference pathway by orthology. The organism may not use every step.
Class: Genetic Information Processing > Folding, sorting and degradation

Genes:
  105140655: probable 26S proteasome non-ATPase regulatory subunit 3 [K03033]
  105141201: probable 26S proteasome non-ATPase regulatory subunit 3 [K03033]
  105132921: probable 26S proteasome non-ATPase regulatory subunit 3 isoform X1 [K03033]
  105132922: probable 26S proteasome non-ATPase regulatory subunit 3 [K03033]
  105131908: LOW QUALITY PROTEIN: 26S proteasome non-ATPase regulatory subunit 9 [K06693]
  105126395: 26S proteasome non-ATPase regulatory subunit 12 homolog A [K03035]
  105123896: 26S proteasome non-ATPase regulatory subunit 12 homolog A-like [K03035]
  105116933: 26S proteasome non-ATPase regulatory subunit 11 homolog isoform X1 [K03036]
  105113997: 26S proteasome non-ATPase regulatory subunit 11 homolog isoform X1 [K03036]
  105112601: 26S proteasome non-ATPase regulatory subunit 11 homolog isoform X1 [K03036]
  105125053: 26S proteasome non-ATPase regulatory subunit 11 homolog [K03036]
  105130802: 26S proteasome non-ATPase regulatory subunit 11 homolog [K03036]
  105125371: 26S proteasome non-ATPase regulatory subunit 6 homolog [K03037]
  105136679: 26S proteasome non-ATPase regulatory subunit 6 homolog [K03037]
  105137744: 26S proteasome non-ATPase regulatory subunit 7 homolog A-like [K03038]
  105133623: 26S proteasome non-ATPase regulatory subunit 7 homolog A-like [K03038]
  105137542: 26S proteasome non-ATPase regulatory subunit 7 homolog A [K03038]
  105121501: 26S proteasome non-ATPase regulatory subunit 13 homolog A [K03039]
  105128223: 26S proteasome non-ATPase regulatory subunit 13 homolog B-like [K03039]
  105129779: 26S proteasome non-ATPase regulatory subunit 14 homolog [K03030]
  105120642: 26S proteasome non-ATPase regulatory subunit 14 homolog [K03030]
  105127296: 26S proteasome non-ATPase regulatory subunit 8 homolog A [K03031]
  105124237: 26S proteasome non-ATPase regulatory subunit 8 homolog A-like [K03031]
  105114747: probable 26S proteasome complex subunit sem1-1 [K10881]
  RPN10 (105141026): 26S proteasome non-ATPase regulatory subunit 4 homolog [K03029]
  105114104: 26S proteasome non-ATPase regulatory subunit 4 homolog [K03029]
  105109085: 26S proteasome non-ATPase regulatory subunit 4 homolog isoform X1 [K03029]
  105128913: 26S proteasome non-ATPase regulatory subunit 2 homolog A-like [K03028]
  105141964: 26S proteasome non-ATPase regulatory subunit 2 homolog A-like [K03028]
  105137734: 26S proteasome non-ATPase regulatory subunit 1 homolog A-like [K03032]
  105140499: 26S proteasome non-ATPase regulatory subunit 1 homolog A [K03032]
  RPN13 (105122518): 26S proteasome regulatory subunit RPN13 isoform X1 [K06691]
  105117502: 26S protease regulatory subunit 7-like [K03061]
  RPT1A (105142624): 26S protease regulatory subunit 7 homolog A [K03061]
  105122074: 26S protease regulatory subunit 7 [K03061]
  105115774: 26S proteasome regulatory subunit 4 homolog A-like [K03062]
  105125680: 26S proteasome regulatory subunit 4 homolog A [K03062]
  105123682: 26S protease regulatory subunit 8 homolog A [K03066]
  105126173: 26S protease regulatory subunit 8 homolog A-like [K03066]
  105142744: 26S protease regulatory subunit S10B homolog B [K03064]
  105142078: 26S protease regulatory subunit S10B homolog B isoform X1 [K03064]
  105120159: 26S protease regulatory subunit S10B homolog B-like [K03064]
  105134671: 26S protease regulatory subunit S10B homolog B-like [K03064]
  105128783: 26S protease regulatory subunit S10B homolog B-like [K03064]
  105134227: 26S protease regulatory subunit 6A homolog [K03065]
  105125088: 26S protease regulatory subunit 6A homolog A [K03065]
  105136892: 26S protease regulatory subunit 6B homolog [K03063]
  105137326: 26S protease regulatory subunit 6B homolog [K03063]
  105136273: proteasome activator subunit 4-like [K06699]
  105107948: proteasome activator subunit 4-like [K06699]
  105118424: proteasome activator subunit 4-like [K06699]
  105121837: proteasome subunit alpha type-6-like [K02730; EC 3.4.25.1]
  105136358: proteasome subunit alpha type-6 [K02730; EC 3.4.25.1]
  105108872: proteasome subunit alpha type-6-like [K02730; EC 3.4.25.1]
  105119218: proteasome subunit alpha type-6-like [K02730; EC 3.4.25.1]
  105107825: proteasome subunit alpha type-2-A [K02726; EC 3.4.25.1]
  105109393: proteasome subunit alpha type-4 [K02728; EC 3.4.25.1]
  105108413: proteasome subunit alpha type-4-like [K02728; EC 3.4.25.1]
  105113963: proteasome subunit alpha type-4-like [K02728; EC 3.4.25.1]
  105140970: proteasome subunit alpha type-7-like [K02731; EC 3.4.25.1]
  105141229: proteasome subunit alpha type-7 [K02731; EC 3.4.25.1]
  105134012: proteasome subunit alpha type-5-like [K02729; EC 3.4.25.1]
  PAE1 (105142610): proteasome subunit alpha type-5 [K02729; EC 3.4.25.1]
  105118834: proteasome subunit alpha type-5-like [K02729; EC 3.4.25.1]
  105113125: proteasome subunit alpha type-1-B [K02725; EC 3.4.25.1]
  105128760: proteasome subunit alpha type-1-A-like isoform X1 [K02725; EC 3.4.25.1]
  105111365: proteasome subunit alpha type-1-B-like [K02725; EC 3.4.25.1]
  105113362: proteasome subunit alpha type-3-like [K02727; EC 3.4.25.1]
  105137837: proteasome subunit alpha type-3 [K02727; EC 3.4.25.1]
  105119814: proteasome subunit alpha type-3-like [K02727; EC 3.4.25.1]
  105122528: proteasome subunit beta type-6-like [K02738; EC 3.4.25.1]
  105120908: proteasome subunit beta type-6 [K02738; EC 3.4.25.1]
  105116306: proteasome subunit beta type-7-B [K02739; EC 3.4.25.1]
  105133239: proteasome subunit beta type-7-A [K02739; EC 3.4.25.1]
  PBC2 (105127772): proteasome subunit beta type-3-A [K02735; EC 3.4.25.1]
  PBC1 (105110180): proteasome subunit beta type-3-A [K02735; EC 3.4.25.1]
  105117811: proteasome subunit beta type-2-A [K02734; EC 3.4.25.1]
  105130040: proteasome subunit beta type-2-A [K02734; EC 3.4.25.1]
  105127278: proteasome subunit beta type-2-A [K02734; EC 3.4.25.1]
  105137471: proteasome subunit beta type-5-B-like [K02737; EC 3.4.25.1]
  105129357: proteasome subunit beta type-5-B-like [K02737; EC 3.4.25.1]
  105120813: proteasome subunit beta type-1-like [K02732; EC 3.4.25.1]
  105132522: proteasome subunit beta type-1 [K02732; EC 3.4.25.1]
  105127134: proteasome subunit beta type-4-like [K02736; EC 3.4.25.1]
  105122311: proteasome subunit beta type-4-like [K02736; EC 3.4.25.1]
  105112588: probable proteasome inhibitor [K06700]
  105107727: probable proteasome inhibitor [K06700]
  105123347: cyclin-B1-2 [K11599]
  105122379: cyclin-B1-2-like [K11599]
